# Glycolysis / Gluconeogenesis - Treponema paraluiscuniculi Cuniculi A
KEGG pathway tpl00010
Organism: Treponema paraluiscuniculi Cuniculi A (Prokaryotes > Bacteria > Spirochaetota > Treponema)
The steps and any description are KEGG's general ones. This genome's genes are matched to them by orthology.
Class: Metabolism > Carbohydrate metabolism

Glycolysis is the process of converting glucose into pyruvate and generating small amounts of ATP (energy) and NADH (reducing power). It is a central pathway that produces important precursor metabolites: six-carbon compounds of glucose-6P and fructose-6P and three-carbon compounds of glycerone-P, glyceraldehyde-3P, glycerate-3P, phosphoenolpyruvate, and pyruvate. Acetyl-CoA, another important precursor metabolite, is produced by oxidative decarboxylation of pyruvate. When the enzyme genes of this pathway are examined in completely sequenced genomes, the reaction steps of three-carbon compounds from glycerone-P to pyruvate form a conserved core module, which is found in almost all organisms and which sometimes contains operon structures in bacterial genomes. Gluconeogenesis is a synthesis pathway of glucose from noncarbohydrate precursors. It is essentially a reversal of glycolysis with minor variations of alternative paths.

Glycolysis (Embden-Meyerhof pathway), glucose => pyruvate (module M00001, partly present):
1. alpha-D-Glucose => alpha-D-Glucose 6-phosphate. ATP + alpha-D-Glucose <=> ADP + alpha-D-Glucose 6-phosphate (R01786, EC 2.7.1.1). Catalysed by hexokinase: TPCCA_0505.
2. alpha-D-Glucose 6-phosphate <=> D-Fructose 6-phosphate (R13199, EC 5.3.1.9). Catalysed by glucose-6-phosphate isomerase: pgi (TPCCA_0475).
3. D-Fructose 6-phosphate => D-Fructose 1,6-bisphosphate. ATP + D-Fructose 6-phosphate <=> ADP + D-Fructose 1,6-bisphosphate (R00756, EC 2.7.1.11). Catalysed by 6-phosphofructokinase 1: pfk (TPCCA_0108).
4. D-Fructose 1,6-bisphosphate <=> Glycerone phosphate + D-Glyceraldehyde 3-phosphate (R01068, EC 4.1.2.13). Catalysed by fructose-bisphosphate aldolase, class II: fbaB (TPCCA_0662).
5. Glycerone phosphate <=> D-Glyceraldehyde 3-phosphate. D-Glyceraldehyde 3-phosphate <=> Glycerone phosphate (R01015, EC 5.3.1.1). Catalysed by triosephosphate isomerase (TIM): tpiA (TPCCA_0537).
6. D-Glyceraldehyde 3-phosphate <=> 3-Phospho-D-glyceroyl phosphate. D-Glyceraldehyde 3-phosphate + Orthophosphate + NAD+ <=> 3-Phospho-D-glyceroyl phosphate + NADH + H+ (R01061, EC 1.2.1.12). Catalysed by glyceraldehyde 3-phosphate dehydrogenase (phosphorylating): gap (TPCCA_0844).
7. 3-Phospho-D-glyceroyl phosphate <=> 3-Phospho-D-glycerate. ATP + 3-Phospho-D-glycerate <=> ADP + 3-Phospho-D-glyceroyl phosphate (R01512, EC 2.7.2.3). Catalysed by phosphoglycerate kinase: pgk (TPCCA_0538).
8. 3-Phospho-D-glycerate <=> 2-Phospho-D-glycerate. 2-Phospho-D-glycerate <=> 3-Phospho-D-glycerate (R01518, EC 5.4.2.11). Catalysed by 2,3-bisphosphoglycerate-dependent phosphoglycerate mutase: TPCCA_0168.
9. 2-Phospho-D-glycerate <=> Phosphoenolpyruvate. 2-Phospho-D-glycerate <=> Phosphoenolpyruvate + H2O (R00658, EC 4.2.1.11). Catalysed by enolase 1/2/3: eno (TPCCA_0817).
10. Phosphoenolpyruvate => Pyruvate. Reaction R00200. No gene is listed for this step.

Gluconeogenesis, oxaloacetate => fructose-6P (module M00003, partly present):
1. Oxaloacetate => Phosphoenolpyruvate. GTP + Oxaloacetate <=> GDP + Phosphoenolpyruvate + CO2 (R00431, EC 4.1.1.32). Catalysed by phosphoenolpyruvate carboxykinase (GTP): pckG (TPCCA_0122). Alternatively: ITP + Oxaloacetate <=> IDP + Phosphoenolpyruvate + CO2 (R00726, EC 4.1.1.32). Catalysed by phosphoenolpyruvate carboxykinase (GTP): pckG.
2. Phosphoenolpyruvate <=> 2-Phospho-D-glycerate. Reaction R00658 (eno), as in step 9 of module M00001.
3. 2-Phospho-D-glycerate <=> 3-Phospho-D-glycerate. Reaction R01518 (TPCCA_0168), as in step 8 of module M00001.
4. 3-Phospho-D-glycerate <=> 3-Phospho-D-glyceroyl phosphate. Reaction R01512 (pgk), as in step 7 of module M00001.
5. 3-Phospho-D-glyceroyl phosphate <=> D-Glyceraldehyde 3-phosphate. Reaction R01061 (gap), as in step 6 of module M00001.
6. D-Glyceraldehyde 3-phosphate <=> Glycerone phosphate. Reaction R01015 (tpiA), as in step 5 of module M00001.
7. Glycerone phosphate + D-Glyceraldehyde 3-phosphate <=> D-Fructose 1,6-bisphosphate. Reaction R01068 (fbaB), as in step 4 of module M00001.
8. D-Fructose 1,6-bisphosphate => D-Fructose 6-phosphate. Reaction R00762. No gene is listed for this step.

Further reactions:
- Pyruvate <=> Acetyl-CoA. 2 Reduced ferredoxin + Acetyl-CoA + CO2 + 2 H+ <=> 2 Oxidized ferredoxin + Pyruvate + CoA (R01196, EC 1.2.7.1). Catalysed by pyruvate-ferredoxin/flavodoxin oxidoreductase: TPCCA_0939.
- beta-D-Glucose => beta-D-Glucose 6-phosphate. ATP + beta-D-Glucose <=> ADP + beta-D-Glucose 6-phosphate (R01600, EC 2.7.1.1). Catalysed by hexokinase: TPCCA_0505.
- alpha-D-Glucose 6-phosphate <=> beta-D-Glucose 6-phosphate (R02739, EC 5.3.1.9). Catalysed by glucose-6-phosphate isomerase: pgi.
- alpha-D-Glucose 6-phosphate <=> beta-D-Fructose 6-phosphate (R02740, EC 5.3.1.9). Catalysed by glucose-6-phosphate isomerase: pgi.
- D-Fructose 6-phosphate <=> D-Fructose 1,6-bisphosphate. Diphosphate + D-Fructose 6-phosphate <=> Orthophosphate + D-Fructose 1,6-bisphosphate (R00764, EC 2.7.1.90). Catalysed by diphosphate-dependent phosphofructokinase: pfp (TPCCA_0542).
- Pyruvate <=> Phosphoenolpyruvate. ATP + Pyruvate + Orthophosphate <=> AMP + Phosphoenolpyruvate + Diphosphate (R00206, EC 2.7.9.1). Catalysed by pyruvate, orthophosphate dikinase: ppdK (TPCCA_0746).
- D-Glucose 1-phosphate <=> alpha-D-Glucose 6-phosphate (R00959, EC 5.4.2.2). Catalysed by phosphoglucomutase: TPCCA_0642.

Modules complete in this genome:
- Pyruvate oxidation, pyruvate => acetyl-CoA (M00307)
